A KEGG organism pathway
Organism: Opitutus terrae (Prokaryotes > Bacteria > Verrucomicrobiota > Opitutus)
Derived from the reference map by orthology, which does not show that the pathway is active here.

## Reaction sequence 1
(1) L-Glutamate => L-Glutamyl-tRNA(Glu). tRNA(Glu) + L-Glutamate + ATP <=> L-Glutamyl-tRNA(Glu) + Diphosphate + AMP (R05578, EC 6.1.1.17). Catalysed by glutamyl-tRNA synthetase: Oter_2388.
(2) L-Glutamyl-tRNA(Glu) => (S)-4-Amino-5-oxopentanoate. L-Glutamyl-tRNA(Glu) + NADPH + H+ <=> (S)-4-Amino-5-oxopentanoate + tRNA(Glu) + NADP+ (R04109, EC 1.2.1.70). Catalysed by glutamyl-tRNA reductase: Oter_2088.
(3) (S)-4-Amino-5-oxopentanoate => 5-Aminolevulinate. 5-Aminolevulinate <=> (S)-4-Amino-5-oxopentanoate (R02272, EC 5.4.3.8). Catalysed by glutamate-1-semialdehyde 2,1-aminomutase: Oter_3547.
(4) 5-Aminolevulinate => Porphobilinogen. 2 5-Aminolevulinate <=> Porphobilinogen + 2 H2O (R00036, EC 4.2.1.24). Catalysed by porphobilinogen synthase: Oter_2487.
(5) Porphobilinogen => Hydroxymethylbilane. 4 Porphobilinogen + H2O <=> Hydroxymethylbilane + 4 Ammonia (R00084, EC 2.5.1.61). Catalysed by hydroxymethylbilane synthase: Oter_3477.
(6) Hydroxymethylbilane => Uroporphyrinogen III. Hydroxymethylbilane <=> Uroporphyrinogen III + H2O (R03165, EC 4.2.1.75). Catalysed by uroporphyrinogen-III synthase: Oter_3476.
(7) Uroporphyrinogen III => Coproporphyrinogen III. Uroporphyrinogen III <=> Coproporphyrinogen III + 4 CO2 (R03197, EC 4.1.1.37). Catalysed by uroporphyrinogen decarboxylase: Oter_2886, Oter_2695, Oter_2887.
(8) Coproporphyrinogen III => Protoporphyrinogen IX. Coproporphyrinogen III + Oxygen <=> Protoporphyrinogen IX + 2 CO2 + 2 H2O (R03220, EC 1.3.3.3). Catalysed by coproporphyrinogen III oxidase: Oter_2696. Alternatively: Coproporphyrinogen III + 2 S-Adenosyl-L-methionine <=> Protoporphyrinogen IX + 2 CO2 + 2 L-Methionine + 2 5'-Deoxyadenosine (R06895, EC 1.3.98.3). Catalysed by oxygen-independent coproporphyrinogen III oxidase: Oter_0601.
(9) Protoporphyrinogen IX => Protoporphyrin. Protoporphyrinogen IX + 3 Oxygen <=> Protoporphyrin + 3 Hydrogen peroxide (R03222, EC 1.3.3.4). Catalysed by protoporphyrinogen/coproporphyrinogen III oxidase: Oter_2694.
(10) Protoporphyrin => Heme. Protoporphyrin + Fe2+ <=> Heme + 2 H+ (R00310, EC 4.98.1.1). Catalysed by protoporphyrin/coproporphyrin ferrochelatase: Oter_2470.

## Reaction sequence 2 (genes listed for only part of it)
(1) L-Glutamyl-tRNA(Glu) => (S)-4-Amino-5-oxopentanoate. Reaction R04109 (Oter_2088), as in step 2 of reaction sequence 1.
(2) (S)-4-Amino-5-oxopentanoate => 5-Aminolevulinate. Reaction R02272 (Oter_3547), as in step 3 of reaction sequence 1.
(3) 5-Aminolevulinate => Porphobilinogen. Reaction R00036 (Oter_2487), as in step 4 of reaction sequence 1.
(4) Porphobilinogen => Hydroxymethylbilane. Reaction R00084 (Oter_3477), as in step 5 of reaction sequence 1.
(5) Hydroxymethylbilane => Uroporphyrinogen III. Reaction R03165 (Oter_3476), as in step 6 of reaction sequence 1.
(6) Uroporphyrinogen III => Coproporphyrinogen III. Reaction R03197 (Oter_2886, Oter_2695, Oter_2887), as in step 7 of reaction sequence 1.
(7) Coproporphyrinogen III => Coproporphyrin III. Coproporphyrinogen III + 3 Oxygen <=> Coproporphyrin III + 3 Hydrogen peroxide (R04178, EC 1.3.3.15). Catalysed by protoporphyrinogen/coproporphyrinogen III oxidase: Oter_2694.
(8) Coproporphyrin III => Fe-coproporphyrin III. Fe-coproporphyrin III + 2 H+ <=> Coproporphyrin III + Fe2+ (R11329, EC 4.99.1.9). Catalysed by protoporphyrin/coproporphyrin ferrochelatase: Oter_2470.
(9) Fe-coproporphyrin III => Heme. Reaction R11522. No gene is listed for this step.

## Further reactions
- Uroporphyrinogen III => Precorrin 2. 2 S-Adenosyl-L-methionine + Uroporphyrinogen III <=> 2 S-Adenosyl-L-homocysteine + Precorrin 2 (R03194, EC 2.1.1.107). Catalysed by uroporphyrin-III C-methyltransferase: Oter_2433.
- Cob(II)yrinate a,c diamide => Adenosyl cobyrinate a,c diamide. 2 ATP + 2 Cob(II)yrinate a,c diamide + [Reduced NADPH---hemoprotein reductase] <=> 2 Triphosphate + 2 Adenosyl cobyrinate a,c diamide + [Oxidized NADPH---hemoprotein reductase] (R12184, EC 2.5.1.17). Catalysed by cob(I)alamin adenosyltransferase: Oter_0098.
- Adenosyl cobyrinate a,c diamide => Adenosyl cobyrinate hexaamide. Adenosyl cobyrinate a,c diamide + 4 L-Glutamine + 4 ATP + 4 H2O <=> Adenosyl cobyrinate hexaamide + 4 L-Glutamate + 4 Orthophosphate + 4 ADP (R05225, EC 6.3.5.10). Catalysed by adenosylcobyric acid synthase: Oter_3692.
- Cob(I)yrinate a,c diamide => Adenosyl cobyrinate a,c diamide. Cob(I)yrinate a,c diamide + ATP <=> Adenosyl cobyrinate a,c diamide + Triphosphate (R05220, EC 2.5.1.17). Catalysed by cob(I)alamin adenosyltransferase: Oter_0098.
- Uroporphyrinogen I => Coproporphyrinogen I. Uroporphyrinogen I <=> Coproporphyrinogen I + 4 CO2 (R04972, EC 4.1.1.37). Catalysed by uroporphyrinogen decarboxylase: Oter_2886, Oter_2695, Oter_2887.
- Fe2+ => Fe3+. Oxygen + 4 Fe2+ + 4 H+ <=> 4 Fe3+ + 2 H2O (R00078, EC 1.16.3.1). Catalysed by bacterioferritin: Oter_2930.
- Bilirubin beta-diglucuronide => D-Urobilinogen. Bilirubin beta-diglucuronide + 2 H2O + 3 Reduced acceptor <=> D-Urobilinogen + 2 D-Glucuronate + 3 Acceptor (R04979, EC 3.2.1.31). Catalysed by beta-glucuronidase: Oter_3352.
- Heme => Heme O. Heme + H2O + trans,trans-Farnesyl diphosphate <=> Heme O + Diphosphate (R07411, EC 2.5.1.141). Catalysed by heme o synthase: Oter_2075.
- Heme O => Heme A. Heme O + H2O + 2 Acceptor <=> Heme A + 2 Reduced acceptor (R07412, EC 1.17.99.9). Catalysed by heme a synthase: Oter_2076.
- Cob(I)alamin => Cobamide coenzyme. ATP + Cob(I)alamin <=> Triphosphate + Cobamide coenzyme (R01492, EC 2.5.1.17). Catalysed by cob(I)alamin adenosyltransferase: Oter_0098.
- Cobinamide => Adenosyl cobinamide. ATP + Cobinamide <=> Triphosphate + Adenosyl cobinamide (R07268, EC 2.5.1.17). Catalysed by cob(I)alamin adenosyltransferase: Oter_0098.

This pathway is Porphyrin metabolism - Opitutus terrae.
KEGG pathway ote00860
Class: Metabolism > Metabolism of cofactors and vitamins

## Modules complete in this genome
- Heme biosynthesis, plants and bacteria, glutamate => heme (M00121)
